One subsystem of AGORA2 Actinomyces odontolyticus ATCC 17982, a genome-scale metabolic model of Actinomyces odontolyticus ATCC 17982, version 2.01: 4 reactions and 5 genes.

1. glutamate racemase, EC 5.1.1.3
   D-Glutamate <=> L-glutamate  (cytosol)
   Genes: 411466.7.52.peg

2. Glutamine Synthetase, EC 6.3.1.2
   ATP + L-glutamate + Ammonium => ADP + L-glutamine + H+ + phosphate  (cytosol)
   Genes: 411466.7.1216_18.peg or 411466.7.1282_18.peg or 411466.7.135_18.peg

3. 1-pyrroline-5-carboxylate dehydrogenase, EC 1.5.1.12
   1-Pyrroline-5-carboxylate + 2 H2O + NAD+ => L-glutamate + H+ + NADH  (cytosol)
   Genes: 411466.7.peg.1395

4. 1-pyrroline-5-carboxylate dehydrogenase, EC 1.5.1.12
   L-Glutamate 5-semialdehyde + H2O + NAD+ => L-glutamate + 2 H+ + NADH  (cytosol)
   Genes: 411466.7.peg.1395

Genes: 411466.7.1216_18.peg, 411466.7.1282_18.peg, 411466.7.135_18.peg, 411466.7.52.peg, 411466.7.peg.1395

Subsystem: Glutamate metabolism